Menaquinone biosynthesis in Penelope pileata

Class: Quinol/quinone metabolism. Proteins placed by automatic annotation (unreviewed entries).

Member: 4-hydroxybenzoate polyprenyltransferase (EC 2.5.1.39). Genes: Ubiad1 (PENPIL_R06932, A0A851NTE2)
  menadiol + (2E,6E,10E)-geranylgeranyl diphosphate = menaquinol-4 + diphosphate [RHEA:74083]
  all-trans-decaprenyl diphosphate + 4-hydroxybenzoate = 4-hydroxy-3-(all-trans-decaprenyl)benzoate + diphosphate [RHEA:44564]
